Chlorella Ohadii GEM (fayazsoleymani/c_ohadii_GEM), a genome-scale metabolic model of Chlorella ohadii: subsystems with one or two reactions (part 5 of 7)

- D-glucopyranose-6-phosphate => beta-D-fructofuranose 6-phosphate in the cytoplasm. glucose-6-phosphate isomerase;phosphoglucose isomerase;phosphohexose isomerase;glucose 6-phosphate isomerase;Glucose-6-phosphate isomerase (EC 5.3.1.9), encoded by KAI7835527.1 and KAI7837397.1.
- UTP + H+ + N-acetyl-alpha-D-glucosamine 1-phosphate => diphosphate + UDP-N-acetyl-alpha-D-glucosamine in the cytoplasm. UDP-N-acetylglucosamine pyrophosphorylase;UDP-N-acetylglucosamine diphosphorylase;N-acetylglucosamine-1-phosphate uridyltransferase;N-acetylglucosamine-1-phosphate uridylyltransferase (EC 2.7.7.23), encoded by KAI7840151.1.
Subsystem: UDP-N-acetyl-D-glucosamine biosynthesis I

- D-glucopyranose-6-phosphate => beta-D-fructofuranose 6-phosphate in the cytoplasm. glucose-6-phosphate isomerase;phosphoglucose isomerase;phosphohexose isomerase;glucose 6-phosphate isomerase;Glucose-6-phosphate isomerase (EC 5.3.1.9), encoded by KAI7835527.1 and KAI7837397.1.
- D-glucopyranose-6-phosphate => alpha-D-glucopyranose 1-phosphate in the cytoplasm. phosphoglucomutase;alpha-phosphoglucomutase (EC 5.4.2.2), encoded by KAI7841900.1 and KAI7844144.1.
Subsystem: chitin biosynthesis

- D-glucopyranose-6-phosphate => beta-D-fructofuranose 6-phosphate in the cytoplasm. glucose-6-phosphate isomerase;phosphoglucose isomerase;phosphohexose isomerase;glucose 6-phosphate isomerase;Glucose-6-phosphate isomerase (EC 5.3.1.9), encoded by KAI7835527.1 and KAI7837397.1.
Subsystem: sucrose biosynthesis III

- D-glucopyranose-6-phosphate => beta-D-fructofuranose 6-phosphate in the cytoplasm. glucose-6-phosphate isomerase;phosphoglucose isomerase;phosphohexose isomerase;glucose 6-phosphate isomerase;Glucose-6-phosphate isomerase (EC 5.3.1.9), encoded by KAI7835527.1 and KAI7837397.1.
Subsystem: sucrose degradation III (sucrose invertase)

- D-glucopyranose-6-phosphate => beta-D-fructofuranose 6-phosphate in the cytoplasm. glucose-6-phosphate isomerase;phosphoglucose isomerase;phosphohexose isomerase;glucose 6-phosphate isomerase;Glucose-6-phosphate isomerase (EC 5.3.1.9), encoded by KAI7835527.1 and KAI7837397.1.
- D-glucopyranose-6-phosphate => alpha-D-glucopyranose 1-phosphate in the cytoplasm. phosphoglucomutase;alpha-phosphoglucomutase (EC 5.4.2.2), encoded by KAI7841900.1 and KAI7844144.1.
Subsystem: sucrose degradation IV (sucrose phosphorylase)

- oxygen + (S)-reticuline => hydrogen peroxide + (S)-scoulerine + H+ in the cytoplasm. reticuline oxidase;(S)-reticuline oxidase (EC 1.21.3.3), encoded by KAI7835327.1.
Subsystem: berberine biosynthesis

- oxygen + (S)-reticuline => hydrogen peroxide + (S)-scoulerine + H+ in the cytoplasm. reticuline oxidase;(S)-reticuline oxidase (EC 1.21.3.3), encoded by KAI7835327.1.
Subsystem: coptisine biosynthesis

- oxygen + (S)-reticuline => hydrogen peroxide + (S)-scoulerine + H+ in the cytoplasm. reticuline oxidase;(S)-reticuline oxidase (EC 1.21.3.3), encoded by KAI7835327.1.
Subsystem: epiberberine biosynthesis

- oxygen + (S)-reticuline => hydrogen peroxide + (S)-scoulerine + H+ in the cytoplasm. reticuline oxidase;(S)-reticuline oxidase (EC 1.21.3.3), encoded by KAI7835327.1.
Subsystem: palmatine biosynthesis

- acetyl-CoA + L-serine => CoA + O-acetyl-L-serine in the cytoplasm. serine acetyltransferase;serine O-acetyltransferase (EC 2.3.1.30), encoded by KAI7845689.1 or (KAI7841999.1 and KAI7845688.1).
Subsystem: D-cycloserine biosynthesis

- acetyl-CoA + L-serine => CoA + O-acetyl-L-serine in the cytoplasm. serine acetyltransferase;serine O-acetyltransferase (EC 2.3.1.30), encoded by KAI7845689.1 or (KAI7841999.1 and KAI7845688.1).
- hydrogen sulfide + O-acetyl-L-serine => acetate + L-cysteine + H+ in the cytoplasm. O-acetylserine sulfhydrylase;cysteine synthase;L-cysteine synthase_cytoplasm (EC 2.5.1.47), encoded by KAI7844831.1 or KAI7838295.1 or KAI7835790.1 or KAI7840072.1 or KAI7843704.1.
Subsystem: L-cysteine biosynthesis I

- acetyl-CoA + L-serine => CoA + O-acetyl-L-serine in the cytoplasm. serine acetyltransferase;serine O-acetyltransferase (EC 2.3.1.30), encoded by KAI7845689.1 or (KAI7841999.1 and KAI7845688.1).
Subsystem: L-cysteine biosynthesis VII (from S-sulfo-L-cysteine)

- acetyl-CoA + L-serine => CoA + O-acetyl-L-serine in the cytoplasm. serine acetyltransferase;serine O-acetyltransferase (EC 2.3.1.30), encoded by KAI7845689.1 or (KAI7841999.1 and KAI7845688.1).
Subsystem: N-3-oxalyl-L-2,3-diaminopropanoate biosynthesis

- R-3-hydroxy-cis-vaccenoyl-ACPs => H2O + cis-vaccen-2-enoyl-ACPs in the chloroplast. 3-hydroxy cis vaccenoyl-[acp] dehydratase (EC 4.2.1.59), encoded by KAI7835759.1.
Subsystem: cis-vaccenate biosynthesis

- Ubiquinols + 2 Cytochromes-C-Oxidized => 2 H+ + Ubiquinones + 2 Cytochromes-C-Reduced in the mitochondrion. ubiquinol-cytochrome C oxidoreductase;cytochrome bc1 complex;ubiquinolmdashcytochrome-c reductase;cytochrome c reductase (EC 7.1.1.8), encoded by KAI7841420.1.
- Ubiquinones + succinate => Ubiquinols + fumarate in the mitochondrion. succinate dehydrogenase;succinate:quinone oxidoreductase;succinate dehydrogenase (ubiquinone);succinate-ubiquinone reductase (EC 1.3.5.1), encoded by (KAI7835908.1 and KAI7836740.1) or KAI7844436.1.
Subsystem: aerobic respiration II (cytochrome c) (yeast)

- Ubiquinols + 2 Cytochromes-C-Oxidized => 2 H+ + Ubiquinones + 2 Cytochromes-C-Reduced in the mitochondrion. ubiquinol-cytochrome C oxidoreductase;cytochrome bc1 complex;ubiquinolmdashcytochrome-c reductase;cytochrome c reductase (EC 7.1.1.8), encoded by KAI7841420.1.
Subsystem: ammonia oxidation IV (autotrophic ammonia oxidizers)

- sulfoacetaldehyde + H+ + NADPH => isethionate + NADP+ in the chloroplast. sulfoacetaldehyde reductase (EC 1.1.1.313), encoded by KAI7841898.1.
Subsystem: sulfoacetaldehyde degradation III

- 2',3'-O-methyl-rhamnosyl tetracyclic spinosyn pseudoaglycone + S-adenosyl-L-methionine => S-adenosyl-L-homocysteine + 2',3',4'-O-methyl-rhamnosyl tetracyclic spinosyn pseudoaglycone + H+ in the cytoplasm. rhamnose 4'-O-methyltransferase, encoded by KAI7846341.1.
Subsystem: spinosyn A biosynthesis

- 4-deoxy-beta-L-erythro-hex-4-enopyranuronosyl-(1,4)-D-N-sulfoglucosamine + H2O => 4-deoxy-L-threo-hex-4-enopyranuronate + N-sulfo-D-glucosamine in the cytoplasm. 4-deoxy-beta-L-erythro-hex-4-enopyranuronosyl-(1,4)-D-N-sulfoglucosamine hydrolase (EC 3.2.1.56), encoded by KAI7836843.1.
Subsystem: heparan sulfate degradation

- H+ + D-glyceraldehyde 3-phosphate + pyruvate => CO2 + 1-deoxy-D-xylulose 5-phosphate in the cytoplasm. 1-deoxy-D-xylulose-5-phosphate synthase;1-deoxyxylulose-5-phosphate synthase;1-deoxy-D-xylulose 5-phosphate synthase (EC 2.2.1.7), encoded by KAI7845549.1.
Subsystem: pyridoxal 5'-phosphate biosynthesis I

- 5-hydroxybenzimidazole + beta-nicotinate D-ribonucleotide => 5-hydroxybenzimidazole ribotide phosphate + nicotinate + H+ in the cytoplasm. nicotinate-nucleotide--5-hydroxybenzimidazole phosphoribosyltransferase (EC 2.4.2.21), encoded by KAI7843044.1.
Subsystem: 5-hydroxybenzimidazolyl adenosylcobamide biosynthesis from adenosylcobinamide-GDP

- ATP + 7,8-diaminopelargonate + CO2 => ADP + dethiobiotin + 3 H+ + phosphate in the mitochondrion. dethiobiotin synthetase (EC 6.3.3.3), encoded by KAI7844856.1.
- dethiobiotin + 2 S-adenosyl-L-methionine + 2 Reduced-2Fe-2S-Ferredoxins + Sulfurated-Sulfur-Acceptors => biotin + 2 5'-deoxyadenosine + 2 L-methionine + 2 Oxidized-2Fe-2S-Ferredoxins + Unsulfurated-Sulfur-Acceptors in the mitochondrion. biotin synthase (EC 2.8.1.6), encoded by KAI7844847.1.
Subsystem: biotin biosynthesis from 8-amino-7-oxononanoate I

- ATP + 7,8-diaminopelargonate + CO2 => ADP + dethiobiotin + 3 H+ + phosphate in the mitochondrion. dethiobiotin synthetase (EC 6.3.3.3), encoded by KAI7844856.1.
- dethiobiotin + 2 S-adenosyl-L-methionine + 2 Reduced-2Fe-2S-Ferredoxins + Sulfurated-Sulfur-Acceptors => biotin + 2 5'-deoxyadenosine + 2 L-methionine + 2 Oxidized-2Fe-2S-Ferredoxins + Unsulfurated-Sulfur-Acceptors in the mitochondrion. biotin synthase (EC 2.8.1.6), encoded by KAI7844847.1.
Subsystem: biotin biosynthesis from 8-amino-7-oxononanoate II

- CDPDIACYLGLYCEROL + myo-inositol => L-1-phosphatidyl-inositols + H+ + CMP in the endoplasmicReticulum. CDP-diacylglycerol:myo-inositol phosphatidyltransferase;phosphatidylinositol synthase (EC 2.7.8.11), encoded by KAI7835388.1.
Subsystem: phosphatidylinositol biosynthesis II (eukaryotes)

- CDPDIACYLGLYCEROL + myo-inositol => L-1-phosphatidyl-inositols + H+ + CMP in the endoplasmicReticulum. CDP-diacylglycerol:myo-inositol phosphatidyltransferase;phosphatidylinositol synthase (EC 2.7.8.11), encoded by KAI7835388.1.
Subsystem: superpathway of phospholipid biosynthesis II (plants)

- 2 Reduced-flavodoxins + 2 S-adenosyl-L-methionine + protoheme => 5'-deoxyadenosine + anaerobilin + L-methionine + S-adenosyl-L-homocysteine + Fe2+ + 2 Oxidized-flavodoxins in the mitochondrion. anaerobilin synthase (EC 2.1.1.342), encoded by KAI7845750.1.
Subsystem: heme degradation V

- ATP + ammonium + L-aspartate => H+ + AMP + diphosphate + L-asparagine in the mitochondrion. asparagine synthetase;L-aspartate:ammonia ligase (AMP-forming) (EC 6.3.1.1), encoded by KAI7846082.1.
Subsystem: L-asparagine biosynthesis II

- (2R)-2,3-dihydroxy-3-methylbutanoate => H2O + 3-methyl-2-oxobutanoate in the chloroplast. (R)-2,3-dihydroxy-3-methylbutanoate dehydratase;2,3-dihydroxy-isovalerate dehydratase (EC 4.2.1.9), encoded by KAI7844047.1.
- H+ + 2 pyruvate => (S)-2-acetolactate + CO2 in the cytoplasm. acetolactate synthase;(S)-2-acetolactate synthase;pyruvate:pyruvate acetaldehydetransferase (decarboxylating);alpha-acetolactate synthase_cytoplasm (EC 2.2.1.6), encoded by KAI7836323.1 and KAI7837666.1 and KAI7837667.1 and KAI7844557.1.
Subsystem: pyruvate fermentation to isobutanol (engineered)

- 1-deoxy-1-imino-D-erythrose 4-phosphate + H2O + phosphoenolpyruvate => 4-amino-3,4-dideoxy-D-arabino-heptulosonate 7-phosphate + phosphate in the chloroplast. 3,4-dideosy-4-amino-D-arabino-heptulosonate 7-phosphate synthase, encoded by KAI7841978.1.
Subsystem: 3-amino-5-hydroxybenzoate biosynthesis

- palmitoleoyl-CoA + 2 FERROCYTOCHROME-B5 + 2 H+ + oxygen => (9Z,12Z)-hexadeca-9,12-dienoyl-CoA + 2 FERRICYTOCHROME-B5 + 2 H2O in the endoplasmicReticulum. palmitoleoyl-CoA 12-desaturase (EC 1.14.19.6), encoded by KAI7844594.1.
Subsystem: sorgoleone biosynthesis

- 4 H+ + uroporphyrinogen-III => 4 CO2 + coproporphyrinogen III in the thylakoidPlastid. uroporphyrinogen decarboxylase;uroporphyrinogen-III decarboxylase;uroporphyrinogen III decarboxylase (EC 4.1.1.37), encoded by KAI7842067.1 or KAI7842066.1 or KAI7840333.1.
Subsystem: heme b biosynthesis II (oxygen-independent)

- 4 H+ + uroporphyrinogen-III => 4 CO2 + coproporphyrinogen III in the thylakoidPlastid. uroporphyrinogen decarboxylase;uroporphyrinogen-III decarboxylase;uroporphyrinogen III decarboxylase (EC 4.1.1.37), encoded by KAI7842067.1 or KAI7842066.1 or KAI7840333.1.
- 3 oxygen + coproporphyrinogen III => coproporphyrin III + 3 hydrogen peroxide in the chloroplast. coproporphyrinogen III oxidase (coproporphyrin-forming) (EC 1.3.3.15), encoded by KAI7846430.1 or KAI7846431.1.
Subsystem: heme b biosynthesis IV (Gram-positive bacteria)

- ATP + H+ + beta-nicotinamide D-ribonucleotide => diphosphate + NAD+ in the mitochondrion. nicotinamide mononucleotide adenylyltransferase;NMN adenylyltransferase (EC 2.7.7.1), encoded by KAI7842112.1 or KAI7842113.1.
- nicotinamide + 5-phospho-alpha-D-ribose 1-diphosphate + H+ => beta-nicotinamide D-ribonucleotide + diphosphate in the cytoplasm. nicotinamide phosphoribosyltransferase (EC 2.4.2.12), encoded by KAI7836200.1.
Subsystem: NAD biosynthesis III (from nicotinamide)

- ATP + H+ + beta-nicotinamide D-ribonucleotide => diphosphate + NAD+ in the mitochondrion. nicotinamide mononucleotide adenylyltransferase;NMN adenylyltransferase (EC 2.7.7.1), encoded by KAI7842112.1 or KAI7842113.1.
Subsystem: NAD salvage pathway IV (from nicotinamide riboside)

- Ubiquinones + succinate => Ubiquinols + fumarate in the mitochondrion. succinate dehydrogenase;succinate:quinone oxidoreductase;succinate dehydrogenase (ubiquinone);succinate-ubiquinone reductase (EC 1.3.5.1), encoded by (KAI7835908.1 and KAI7836740.1) or KAI7844436.1.
Subsystem: succinate to cytochrome bd oxidase electron transfer

- Ubiquinones + succinate => Ubiquinols + fumarate in the mitochondrion. succinate dehydrogenase;succinate:quinone oxidoreductase;succinate dehydrogenase (ubiquinone);succinate-ubiquinone reductase (EC 1.3.5.1), encoded by (KAI7835908.1 and KAI7836740.1) or KAI7844436.1.
Subsystem: succinate to cytochrome bo oxidase electron transfer

- H2O + ATP => glucosyl-oleandomycin + phosphate + H+ + ADP in the cytoplasm. glucosyl-oleandomycin-exporting ATPase (EC 7.6.2.2), encoded by KAI7839810.1 or KAI7840682.1 or KAI7846313.1.
Subsystem: oleandomycin activation/inactivation

- ergost-7-enol + 2 FERROCYTOCHROME-B5 + 2 H+ + oxygen => ergosta-5,7-dienol + 2 FERRICYTOCHROME-B5 + 2 H2O in the endoplasmicReticulum. ergost-7-enol C-5 desaturase (EC 1.14.19.20), encoded by KAI7844913.1.
Subsystem: ergosterol biosynthesis II

- (S)-malate + NAD+ => oxaloacetate + H+ + NADH in the mitochondrion. malate dehydrogenase;malate dehydrogenase (NAD-linked);malate dehydrogenase (NAD) (EC 1.1.1.37), encoded by (KAI7836254.1 and KAI7845353.1) or KAI7836927.1 or KAI7845195.1.
- L-glutamate + oxaloacetate => 2-oxoglutarate + L-aspartate in the mitochondrion. aspartate aminotransferase;aspartate transaminase_mitochondrion (EC 2.6.1.1), encoded by KAI7843901.1 or KAI7836238.1.
Subsystem: anaerobic energy metabolism (invertebrates, cytosol)

- (S)-malate + NAD+ => oxaloacetate + H+ + NADH in the mitochondrion. malate dehydrogenase;malate dehydrogenase (NAD-linked);malate dehydrogenase (NAD) (EC 1.1.1.37), encoded by (KAI7836254.1 and KAI7845353.1) or KAI7836927.1 or KAI7845195.1.
- L-glutamate + oxaloacetate => 2-oxoglutarate + L-aspartate in the mitochondrion. aspartate aminotransferase;aspartate transaminase_mitochondrion (EC 2.6.1.1), encoded by KAI7843901.1 or KAI7836238.1.
Subsystem: malate/L-aspartate shuttle pathway

- H2O + agmatine => putrescine + urea in the extracellular. agmatinase (EC 3.5.3.11), encoded by KAI7840689.1 or KAI7842114.1.
Subsystem: L-arginine degradation III (arginine decarboxylase/agmatinase pathway)

- H2O + agmatine => putrescine + urea in the extracellular. agmatinase (EC 3.5.3.11), encoded by KAI7840689.1 or KAI7842114.1.
Subsystem: putrescine biosynthesis I

- nicotinate adenine dinucleotide + hydrogencarbonate => pyridin-1-ium-3,5-dicarboxylate mononucleotide + 2 H+ + AMP in the thylakoidPlastid. pyridinium-3,5-biscarboxylic acid mononucleotide synthase (EC 2.5.1.143), encoded by KAI7840683.1.
Subsystem: nickel cofactor biosynthesis

- 4,4-dimethyl-5-alpha-cholesta-8,14,24-trien-3-beta-ol + H+ + NADPH => 14-demethyllanosterol + NADP+ in the endoplasmicReticulum. C-14 sterol reductase;4,4-dimethyl-5alpha-cholesta-8,24-dien-3beta-ol:NADP+ Delta14-oxidoreductase (EC 1.3.1.70), encoded by KAI7845137.1.
Subsystem: sterol biosynthesis (methylotrophs)

- 4,4-dimethyl-5-alpha-cholesta-8,14,24-trien-3-beta-ol + H+ + NADPH => 14-demethyllanosterol + NADP+ in the endoplasmicReticulum. C-14 sterol reductase;4,4-dimethyl-5alpha-cholesta-8,24-dien-3beta-ol:NADP+ Delta14-oxidoreductase (EC 1.3.1.70), encoded by KAI7845137.1.
- 4alpha-carboxy-4beta-methyl-5alpha-cholesta-8,24-dien-3beta-ol + NAD-P-OR-NOP => 3-dehydro-4-methylzymosterol + CO2 + NADH-P-OR-NOP in the endoplasmicReticulum. 4alpha-carboxy-4beta-methyl-5alpha-cholesta-8,24-dien-3beta-ol 3-dehydrogenase (decarboxylating);4alpha-carboxy-4beta-methyl-5alpha-cholesta-8,24-dien-3beta-ol:NAD(P)+ 3-oxidoreductase (decarboxylating) (EC 1.1.1.170), encoded by KAI7837736.1 or KAI7840315.1.
Subsystem: zymosterol biosynthesis

- sn-glycerol 3-phosphate + ETR-Quinones => glycerone phosphate + ETR-Quinols in the mitochondrion. glycerol-3-phosphate dehydrogenase (EC 1.1.5.3), encoded by KAI7843591.1.
- sn-glycerol 3-phosphate + H+ + ADP => glycerol + ATP in the cytoplasm. glycerol kinase (EC 2.7.1.30), encoded by KAI7844552.1.
Subsystem: glycerol degradation I

- sn-glycerol 3-phosphate + ETR-Quinones => glycerone phosphate + ETR-Quinols in the mitochondrion. glycerol-3-phosphate dehydrogenase (EC 1.1.5.3), encoded by KAI7843591.1.
Subsystem: glycerophosphodiester degradation

- 2-oxoglutarate + (2S)-eriodictyol + oxygen => CO2 + (+)-taxifolin + succinate in the cytoplasm. eriodictyol,2-oxoglutarate:oxygen oxidoreductase;flavanone 3beta-hydroxylase (EC 1.14.11.9), encoded by KAI7836152.1.
Subsystem: flavonoid biosynthesis (in equisetum)

- leukotriene A4 + H2O => leukotriene B4 in the endoplasmicReticulum. leukotriene A-4 hydrolase (EC 3.3.2.6), encoded by KAI7837927.1.
Subsystem: leukotriene biosynthesis

- N-arachidonoyl-PE + H2O => anandamide + H+ + L-PHOSPHATIDATE in the cytoplasm. N-arachidonoyl-phosphatidylethanolamine-hydrolysing phospholipase (EC 3.1.4.54), encoded by KAI7844885.1.
Subsystem: anandamide biosynthesis I

- ATP + CoA + succinate => ADP + phosphate + succinyl-CoA in the mitochondrion. succinyl-CoA synthetase;succinyl-CoA ligase;succinate-CoA ligase;succinyl-CoA synthetase (ADP-forming);Succinyl-CoA ligase (EC 6.2.1.5), encoded by KAI7836378.1 and KAI7836379.1 and KAI7839672.1.
- CoA + NAD+ + pyruvate => acetyl-CoA + CO2 + NADH in the cytoplasm. pyruvate dehydrogenase (EC 1.2.1.104), encoded by KAI7839906.1 and KAI7839908.1 and KAI7841585.1 and KAI7843060.1 and KAI7844732.1 and KAI7846180.1.
Subsystem: pyruvate fermentation to acetate V

- ATP + L-glutamine + H2O + L-aspartate => L-glutamate + H+ + AMP + diphosphate + L-asparagine in the mitochondrion. asparagine synthetase;L-aspartate:L-glutamine amido-ligase (AMP-forming) (EC 6.3.5.4), encoded by KAI7846082.1.
Subsystem: L-asparagine biosynthesis I

- UDP-alpha-D-galactose + D-Galactosyl-12-diacyl-glycerols => Galactosyl-galactosyl-diacyl-glycerols + UDP + H+ in the cytoplasm. UDP-galactose:MGDG galactosyltransferase;digalactosyldiacylglycerol synthase (EC 2.4.1.241), encoded by KAI7836746.1.
Subsystem: galactolipid biosynthesis II

- H2O + 6-phospho D-glucono-1,5-lactone => H+ + D-gluconate 6-phosphate in the chloroplast. 6-phosphogluconolactonase (EC 3.1.1.31), encoded by KAI7837306.1.
Subsystem: superpathway of glycolysis and the Entner-Doudoroff pathway

- 2 Reduced-ferredoxins + 2 H+ + 2-oxoglutarate + L-glutamine => 2 Oxidized-ferredoxins + 2 L-glutamate in the thylakoidPlastid. glutamate synthase;glutamate synthase (ferredoxin) (EC 1.4.7.1), encoded by KAI7840705.1.
Subsystem: L-glutamate biosynthesis V

- 2 Reduced-ferredoxins + 2 H+ + 2-oxoglutarate + L-glutamine => 2 Oxidized-ferredoxins + 2 L-glutamate in the thylakoidPlastid. glutamate synthase;glutamate synthase (ferredoxin) (EC 1.4.7.1), encoded by KAI7840705.1.
Subsystem: ammonia assimilation cycle II

- CoA + NAD+ + pyruvate => acetyl-CoA + CO2 + NADH in the cytoplasm. pyruvate dehydrogenase (EC 1.2.1.104), encoded by KAI7839906.1 and KAI7839908.1 and KAI7841585.1 and KAI7843060.1 and KAI7844732.1 and KAI7846180.1.
Subsystem: pyruvate fermentation to acetate II

- CoA + NAD+ + pyruvate => acetyl-CoA + CO2 + NADH in the cytoplasm. pyruvate dehydrogenase (EC 1.2.1.104), encoded by KAI7839906.1 and KAI7839908.1 and KAI7841585.1 and KAI7843060.1 and KAI7844732.1 and KAI7846180.1.
Subsystem: superpathway of glycolysis, pyruvate dehydrogenase, TCA, and glyoxylate bypass

- aldehydo-D-ribose 5-phosphate + L-glutamine + D-glyceraldehyde 3-phosphate => pyridoxal 5'-phosphate + phosphate + 3 H2O + H+ + L-glutamate in the cytoplasm. pyridoxal 5'-phosphate synthase (EC 4.3.3.6), encoded by KAI7835718.1 and KAI7836923.1.
Subsystem: pyridoxal 5'-phosphate biosynthesis II

- 2-oxoglutarate + (2S)-pinocembrin + oxygen => CO2 + (+)-pinobanksin + succinate in the cytoplasm. (2S)-pinocembrin,2-oxoglutarate:oxygen oxidoreductase (EC 1.14.11.9), encoded by KAI7836152.1.
Subsystem: pinobanksin biosynthesis

- 1D-myo-inositol 1-monophosphate + H2O => phosphate + myo-inositol in the chloroplast. inositol-1(or 4)-monophosphatase;myo-inositol-1-phosphate monophosphatase;myo-inositol 1-phosphate monophosphatase;inositol-phosphate phosphatase (EC 3.1.3.25), encoded by (KAI7843873.1 and KAI7844648.1) or KAI7839287.1.
Subsystem: phytate degradation I

- S-formylglutathione + H2O => formate + glutathione + H+ in the cytoplasm. S-formylglutathione hydrolase (EC 3.1.2.12), encoded by KAI7842211.1.
- formaldehyde + glutathione => S-(hydroxymethyl)glutathione in the cytoplasm. S-(hydroxymethyl)glutathione synthase (EC 4.4.1.22), no gene assigned.
Subsystem: formaldehyde oxidation II (glutathione-dependent)

- H2O + phosphoenolpyruvate + D-erythrose 4-phosphate => 3-deoxy-D-arabino-heptulosonate 7-phosphate + phosphate in the chloroplast. 3-deoxy-7-phosphoheptulonate synthase;DAHP synthase (EC 2.5.1.54), encoded by KAI7841978.1.
- 3-deoxy-D-arabino-heptulosonate 7-phosphate => phosphate + 3-dehydroquinate in the chloroplast. 3-dehydroquinate synthase (EC 4.2.3.4), encoded by KAI7844906.1.
Subsystem: 3-dehydroquinate biosynthesis I

- H2O + GMP => guanosine + phosphate in the cytoplasm. 5'-GMP-nucleotidase;guanosine-5'-phosphate phosphohydrolase;GMP 5'-nucleotidase (EC 3.1.3.5), encoded by KAI7836112.1 or KAI7837934.1.
Subsystem: guanosine nucleotides degradation II

- H2O + GMP => guanosine + phosphate in the cytoplasm. 5'-GMP-nucleotidase;guanosine-5'-phosphate phosphohydrolase;GMP 5'-nucleotidase (EC 3.1.3.5), encoded by KAI7836112.1 or KAI7837934.1.
Subsystem: guanosine nucleotides degradation III

- 2-oxoglutarate + gibberellin A9 + oxygen => CO2 + gibberellin A4 + succinate in the cytoplasm. (gibberellin-9),2-oxoglutarate:oxygen oxidoreductase (3beta-hydroxylating);gibberellin A9,oxoglutarate:oxygen oxidoreductase;gibberellin 3-oxidase;GA9 3beta-hydroxylase, encoded by KAI7845092.1.
Subsystem: gibberellin biosynthesis I (non C-3, non C-13 hydroxylation)

- UTP + H+ + N-acetyl-alpha-D-glucosamine 1-phosphate => diphosphate + UDP-N-acetyl-alpha-D-glucosamine in the cytoplasm. UDP-N-acetylglucosamine pyrophosphorylase;UDP-N-acetylglucosamine diphosphorylase;N-acetylglucosamine-1-phosphate uridyltransferase;N-acetylglucosamine-1-phosphate uridylyltransferase (EC 2.7.7.23), encoded by KAI7840151.1.
Subsystem: anhydromuropeptides recycling I

- NADH + H+ + pyruvate => (R)-lactate + NAD+ in the cytoplasm. D-lactate dehydrogenase (EC 1.1.1.28), encoded by KAI7837215.1 or KAI7837592.1 or KAI7839859.1.
Subsystem: vancomycin resistance I

- H2O + protoheme + (2E,6E)-farnesyl diphosphate => ferroheme o + diphosphate in the mitochondrion. heme o synthase;heme O synthase (EC 2.5.1.141), encoded by KAI7845683.1.
Subsystem: heme a biosynthesis

- all-trans-lycopene => gamma-carotene in the cytoplasm. lycopene beta-cyclase;lycopene beta-monocyclase;lycopen beta-monocyclase;lycopene beta cyclase;lycopene beta- cyclase (EC 5.5.1.19), encoded by KAI7844238.1 or KAI7837968.1.
Subsystem: chlorobactene biosynthesis

- Donor-H2 + oxygen + cyclooctat-9-en-7-ol => H2O + Acceptor + cyclooctat-9-en-5,7-diol in the endoplasmicReticulum. octat-9-en-7-ol 5-monooxygenase_endoplasmicReticulum (EC 1.14.99.61), encoded by KAI7837331.1 or KAI7842877.1.
- Donor-H2 + oxygen + cyclooctat-9-en-5,7-diol => cyclooctatin + H2O + Acceptor in the endoplasmicReticulum. cyclooctatin synthase (EC 1.14.99.62), encoded by KAI7836150.1.
Subsystem: cyclooctatin biosynthesis

- rhodopin => 1'-hydroxy-gamma-carotene in the cytoplasm. 1-hydroxylycopene beta-cyclase (EC 5.5.1.19), encoded by KAI7837968.1.
Subsystem: myxol-2' fucoside biosynthesis

- CPD-9973 + Donor-H2 + oxygen => Acceptor + EIF5A-HYPUSINE + H2O in the cytoplasm. deoxyhypusine hydroxylase (EC 1.14.99.29), encoded by KAI7844634.1.
Subsystem: hypusine biosynthesis

- UDP-alpha-D-glucose => UDP-alpha-D-galactose in the cytoplasm. UDP-glucose-4-epimerase;UDP-galactose 4-epimerase;UDP-glucose 4-epimerase;UDP-D-glucose/UDP-D-galactose 4-epimerase (EC 5.1.3.2), encoded by KAI7836415.1.
- D-glucopyranose-6-phosphate => alpha-D-glucopyranose 1-phosphate in the cytoplasm. phosphoglucomutase;alpha-phosphoglucomutase (EC 5.4.2.2), encoded by KAI7841900.1 and KAI7844144.1.
Subsystem: D-galactose degradation I (Leloir pathway)

- UDP-alpha-D-glucose => UDP-alpha-D-galactose in the cytoplasm. UDP-glucose-4-epimerase;UDP-galactose 4-epimerase;UDP-glucose 4-epimerase;UDP-D-glucose/UDP-D-galactose 4-epimerase (EC 5.1.3.2), encoded by KAI7836415.1.
Subsystem: D-galactose detoxification

- UDP-alpha-D-glucose => UDP-alpha-D-galactose in the cytoplasm. UDP-glucose-4-epimerase;UDP-galactose 4-epimerase;UDP-glucose 4-epimerase;UDP-D-glucose/UDP-D-galactose 4-epimerase (EC 5.1.3.2), encoded by KAI7836415.1.
Subsystem: UDP-alpha-D-galactose biosynthesis

- UDP-alpha-D-glucose => UDP-alpha-D-galactose in the cytoplasm. UDP-glucose-4-epimerase;UDP-galactose 4-epimerase;UDP-glucose 4-epimerase;UDP-D-glucose/UDP-D-galactose 4-epimerase (EC 5.1.3.2), encoded by KAI7836415.1.
Subsystem: colanic acid building blocks biosynthesis

- UDP-alpha-D-glucose => UDP-alpha-D-galactose in the cytoplasm. UDP-glucose-4-epimerase;UDP-galactose 4-epimerase;UDP-glucose 4-epimerase;UDP-D-glucose/UDP-D-galactose 4-epimerase (EC 5.1.3.2), encoded by KAI7836415.1.
Subsystem: mycolyl-arabinogalactan-peptidoglycan complex biosynthesis

- UDP-alpha-D-glucose => UDP-alpha-D-galactose in the cytoplasm. UDP-glucose-4-epimerase;UDP-galactose 4-epimerase;UDP-glucose 4-epimerase;UDP-D-glucose/UDP-D-galactose 4-epimerase (EC 5.1.3.2), encoded by KAI7836415.1.
Subsystem: superpathway of UDP-glucose-derived O-antigen building blocks biosynthesis

- quercetin + oxygen => 2-protocatechuoylphloroglucinolcarboxylate + carbon monoxide in the cytoplasm. quercetin 2,3-dioxygenase (EC 1.13.11.24), encoded by KAI7839365.1.
Subsystem: rutin degradation

- CHITOBIOSE + H2O => 2 N-acetyl-D-glucosamine in the cytoplasm. N-acetyl-beta-glucosaminidase (EC 3.2.1.52), encoded by KAI7841169.1 or KAI7846441.1.
Subsystem: chitin degradation II (Vibrio)

- CHITOBIOSE + H2O => 2 N-acetyl-D-glucosamine in the cytoplasm. N-acetyl-beta-glucosaminidase (EC 3.2.1.52), encoded by KAI7841169.1 or KAI7846441.1.
Subsystem: chitin degradation III (Serratia)

- D-ribulose-1,5-bisphosphate + H2O + CO2 => 2 H+ + 2 3-phospho-D-glycerate in the chloroplast. ribulose bisphosphate carboxylase (EC 4.1.1.39), encoded by KAI7837191.1.
Subsystem: nucleoside and nucleotide degradation (archaea)

- beta-D-cellobiose + H2O => 2 Glucopyranose in the cytoplasm. cellobiose beta-glucosidase (EC 3.2.1.21), encoded by KAI7837513.1 or KAI7841512.1 or KAI7841916.1 or KAI7839664.1 or KAI7836464.1 or KAI7836814.1.
Subsystem: cellulose degradation II (fungi)

- 2 L-arginine + 2 NADPH + 2 oxygen + 2 H+ => 2 Nomega-hydroxy-L-arginine + 2 NADP+ + 2 H2O in the cytoplasm. RXN-13564, encoded by KAI7837984.1 or KAI7841917.1 or KAI7836192.1 or KAI7840338.1 or KAI7841210.1.
- 2 Nomega-hydroxy-L-arginine + NADPH + 2 oxygen => NADP+ + 2 H2O + H+ + 2 nitric oxide + 2 L-citrulline in the cytoplasm. RXN-13565, encoded by KAI7837984.1 or KAI7841917.1 or KAI7836192.1 or KAI7840338.1 or KAI7841210.1.
Subsystem: nitric oxide biosynthesis I (plants)

- L-glutamine + H+ + NADPH + 2-oxoglutarate => 2 L-glutamate + NADP+ in the mitochondrion. glutamate synthase;L-glutamate:NADP+ oxidoreductase (transaminating) (EC 1.4.1.13), encoded by KAI7845826.1.
Subsystem: L-glutamate biosynthesis I

- L-glutamine + H+ + NADPH + 2-oxoglutarate => 2 L-glutamate + NADP+ in the mitochondrion. glutamate synthase;L-glutamate:NADP+ oxidoreductase (transaminating) (EC 1.4.1.13), encoded by KAI7845826.1.
Subsystem: L-glutamine degradation II

- H2O + NAD+ + L-glutamate-5-semialdehyde => L-glutamate + 2 H+ + NADH in the mitochondrion. 1-pyrroline-5-carboxylate dehydrogenase;L-glutamate gamma-semialdehyde dehydrogenase;Delta1-pyrroline-5-carboxylate dehydrogenase (EC 1.2.1.88), encoded by KAI7844426.1.
- L-glutamate-5-semialdehyde + L-glutamate => 2-oxoglutarate + L-ornithine in the cytoplasm. ornithine aminotransferase;ornithine delta-transaminase;ornithine delta-aminotransferase;ornithine-delta-aminotransferase (EC 2.6.1.13), encoded by KAI7836476.1.
Subsystem: L-arginine degradation I (arginase pathway)

- H2O + NAD+ + L-glutamate-5-semialdehyde => L-glutamate + 2 H+ + NADH in the mitochondrion. 1-pyrroline-5-carboxylate dehydrogenase;L-glutamate gamma-semialdehyde dehydrogenase;Delta1-pyrroline-5-carboxylate dehydrogenase (EC 1.2.1.88), encoded by KAI7844426.1.
- (3S)-3-hydroxy-L-arginine => guanidinium + (S)-1-pyrroline-5-carboxylate + H2O + H+ in the cytoplasm. L-hydroxyarginine lyase, no gene assigned.
Subsystem: ethylene biosynthesis II (microbes)

- 2,5-dioxopentanoate + NADP+ + H2O => 2-oxoglutarate + NADPH + 2 H+ in the cytoplasm. alpha-ketoglutarate semialdehyde dehydrogenase;2,5-dioxovalerate dehydrogenase;2,5-dioxopentanoate dehydrogenase;alpha-ketoglutaric semialdehyde dehydrogenase (EC 1.2.1.26), encoded by KAI7838277.1 or KAI7843054.1 or KAI7843680.1 or KAI7845087.1.
Subsystem: D-arabinose degradation III

- 2,5-dioxopentanoate + NADP+ + H2O => 2-oxoglutarate + NADPH + 2 H+ in the cytoplasm. alpha-ketoglutarate semialdehyde dehydrogenase;2,5-dioxovalerate dehydrogenase;2,5-dioxopentanoate dehydrogenase;alpha-ketoglutaric semialdehyde dehydrogenase (EC 1.2.1.26), encoded by KAI7838277.1 or KAI7843054.1 or KAI7843680.1 or KAI7845087.1.
Subsystem: D-galactarate degradation II

- 2,5-dioxopentanoate + NADP+ + H2O => 2-oxoglutarate + NADPH + 2 H+ in the cytoplasm. alpha-ketoglutarate semialdehyde dehydrogenase;2,5-dioxovalerate dehydrogenase;2,5-dioxopentanoate dehydrogenase;alpha-ketoglutaric semialdehyde dehydrogenase (EC 1.2.1.26), encoded by KAI7838277.1 or KAI7843054.1 or KAI7843680.1 or KAI7845087.1.
Subsystem: D-galacturonate degradation II

- 2,5-dioxopentanoate + NADP+ + H2O => 2-oxoglutarate + NADPH + 2 H+ in the cytoplasm. alpha-ketoglutarate semialdehyde dehydrogenase;2,5-dioxovalerate dehydrogenase;2,5-dioxopentanoate dehydrogenase;alpha-ketoglutaric semialdehyde dehydrogenase (EC 1.2.1.26), encoded by KAI7838277.1 or KAI7843054.1 or KAI7843680.1 or KAI7845087.1.
Subsystem: D-glucarate degradation II

- 2,5-dioxopentanoate + NADP+ + H2O => 2-oxoglutarate + NADPH + 2 H+ in the cytoplasm. alpha-ketoglutarate semialdehyde dehydrogenase;2,5-dioxovalerate dehydrogenase;2,5-dioxopentanoate dehydrogenase;alpha-ketoglutaric semialdehyde dehydrogenase (EC 1.2.1.26), encoded by KAI7838277.1 or KAI7843054.1 or KAI7843680.1 or KAI7845087.1.
Subsystem: D-glucuronate degradation II

- 2,5-dioxopentanoate + NADP+ + H2O => 2-oxoglutarate + NADPH + 2 H+ in the cytoplasm. alpha-ketoglutarate semialdehyde dehydrogenase;2,5-dioxovalerate dehydrogenase;2,5-dioxopentanoate dehydrogenase;alpha-ketoglutaric semialdehyde dehydrogenase (EC 1.2.1.26), encoded by KAI7838277.1 or KAI7843054.1 or KAI7843680.1 or KAI7845087.1.
Subsystem: trans-4-hydroxy-L-proline degradation II

- 2 glutathione + hydrogen peroxide => 2 H2O + glutathione disulfide in the chloroplast. glutathione peroxidase (EC 1.11.1.9), encoded by KAI7836138.1 or KAI7837566.1 or KAI7839624.1 or KAI7843640.1 or KAI7836894.1.
Subsystem: glutathione-peroxide redox reactions

- 2-oxosuccinamate + H2O => oxaloacetate + ammonium in the mitochondrion. 2-oxosuccinamate deamidase (EC 3.5.1.3), encoded by KAI7838506.1.
Subsystem: L-asparagine degradation II

- L-aspartate + H+ => beta-alanine + CO2 in the cytoplasm. aspartate 1-decarboxylase (EC 4.1.1.11), encoded by KAI7839398.1 or KAI7843098.1.
Subsystem: beta-alanine biosynthesis III

- H+ + hydrogen peroxide => L-ascorbate + 2 H2O + L-dehydro-ascorbate in the thylakoidPlastid. L-ascorbate peroxidase (EC 1.11.1.11), encoded by KAI7836016.1.
Subsystem: L-ascorbate degradation II (bacterial, aerobic)

- H+ + hydrogen peroxide => L-ascorbate + 2 H2O + L-dehydro-ascorbate in the thylakoidPlastid. L-ascorbate peroxidase (EC 1.11.1.11), encoded by KAI7836016.1.
Subsystem: L-ascorbate degradation III

- H+ + hydrogen peroxide => L-ascorbate + 2 H2O + L-dehydro-ascorbate in the thylakoidPlastid. L-ascorbate peroxidase (EC 1.11.1.11), encoded by KAI7836016.1.
Subsystem: L-ascorbate degradation V

- H2O + L-methionine => 2-oxobutanoate + ammonium + methanethiol in the cytoplasm. methionine gamma-lyase (EC 4.4.1.11), encoded by KAI7837964.1.
Subsystem: dimethyl sulfide biosynthesis from methionine

- 2 (2E,6E)-farnesyl diphosphate => presqualene diphosphate + diphosphate in the endoplasmicReticulum. farnesyl-diphosphate:farnesyl-diphosphate farnesyltransferase;squalene synthase;presqualene diphosphate synthase (EC 2.5.1.103), encoded by KAI7843282.1.
Subsystem: 4,4'-diapolycopenedioate biosynthesis

- 2 (2E,6E)-farnesyl diphosphate => presqualene diphosphate + diphosphate in the endoplasmicReticulum. farnesyl-diphosphate:farnesyl-diphosphate farnesyltransferase;squalene synthase;presqualene diphosphate synthase (EC 2.5.1.103), encoded by KAI7843282.1.
Subsystem: hopanoid biosynthesis (bacteria)

- 2 (2E,6E)-farnesyl diphosphate => presqualene diphosphate + diphosphate in the endoplasmicReticulum. farnesyl-diphosphate:farnesyl-diphosphate farnesyltransferase;squalene synthase;presqualene diphosphate synthase (EC 2.5.1.103), encoded by KAI7843282.1.
Subsystem: staphyloxanthin biosynthesis

- H2O + NADP+ + succinate semialdehyde => 2 H+ + NADPH + succinate in the mitochondrion. succinate semialdehyde dehydrogenase;succinate-semialdehyde dehydrogenase;succinate-semialdehyde dehydrogenase (NADP+);succinate semialdehyde dehydrogenase (NADP+) (EC 1.2.1.79), encoded by KAI7841070.1 or KAI7843680.1.
- (4S)-4-hydroxy-2-oxoheptanedioate => pyruvate + succinate semialdehyde in the cytoplasm. 4-hydroxy-2-ketopimelate aldolase (EC 4.1.2.52), encoded by KAI7839070.1.
Subsystem: 4-hydroxyphenylacetate degradation

- H2O + NADP+ + succinate semialdehyde => 2 H+ + NADPH + succinate in the mitochondrion. succinate semialdehyde dehydrogenase;succinate-semialdehyde dehydrogenase;succinate-semialdehyde dehydrogenase (NADP+);succinate semialdehyde dehydrogenase (NADP+) (EC 1.2.1.79), encoded by KAI7841070.1 or KAI7843680.1.
Subsystem: nicotine degradation II (pyrrolidine pathway)

- L-tyrosine + H+ => CO2 + tyramine in the cytoplasm. tyrosine decarboxylase;L-tyrosine decarboxylase (EC 4.1.1.28, 4.1.1.25), encoded by KAI7835366.1 or KAI7846406.1.
Subsystem: (S)-reticuline biosynthesis II

- L-tyrosine + H+ => CO2 + tyramine in the cytoplasm. tyrosine decarboxylase;L-tyrosine decarboxylase (EC 4.1.1.28, 4.1.1.25), encoded by KAI7835366.1 or KAI7846406.1.
Subsystem: Amaryllidacea alkaloids biosynthesis

- L-tyrosine + H+ => CO2 + tyramine in the cytoplasm. tyrosine decarboxylase;L-tyrosine decarboxylase (EC 4.1.1.28, 4.1.1.25), encoded by KAI7835366.1 or KAI7846406.1.
Subsystem: hydroxycinnamic acid tyramine amides biosynthesis

- L-tyrosine + H+ => CO2 + tyramine in the cytoplasm. tyrosine decarboxylase;L-tyrosine decarboxylase (EC 4.1.1.28, 4.1.1.25), encoded by KAI7835366.1 or KAI7846406.1.
Subsystem: methanofuran biosynthesis

- L-tyrosine + H+ => CO2 + tyramine in the cytoplasm. tyrosine decarboxylase;L-tyrosine decarboxylase (EC 4.1.1.28, 4.1.1.25), encoded by KAI7835366.1 or KAI7846406.1.
Subsystem: octopamine biosynthesis

- L-tyrosine + H+ => CO2 + tyramine in the cytoplasm. tyrosine decarboxylase;L-tyrosine decarboxylase (EC 4.1.1.28, 4.1.1.25), encoded by KAI7835366.1 or KAI7846406.1.
- H2O + oxygen + tyramine => hydrogen peroxide + ammonium + (4-hydroxyphenyl)acetaldehyde in the mitochondrion. tyramine oxidase_mitochondrion (EC 1.4.3.4), encoded by KAI7841213.1 or KAI7844182.1 or KAI7837241.1 or KAI7838052.1 or KAI7838053.1 or KAI7839402.1 or KAI7842303.1 or KAI7842911.1 or KAI7844054.1 or KAI7845494.1 or KAI7846465.1.
Subsystem: salidroside biosynthesis

- L-cysteine + H2O => ammonium + hydrogen sulfide + pyruvate in the cytoplasm. L-cysteine desulfhydrase;L-cysteine desulfidase (EC 4.4.1.1, 4.4.1.28), encoded by KAI7845889.1 or KAI7839042.1 or KAI7840160.1 or KAI7841107.1 or KAI7841270.1 or KAI7841308.1 or KAI7842492.1.
Subsystem: hydrogen sulfide biosynthesis II (mammalian)

- NADPH + nitrate + H+ => NADP+ + nitrite + H2O in the cytoplasm. nitrate reductase (EC 1.7.1.3), encoded by KAI7840579.1 and KAI7840931.1.
- 2-oxoglutarate + ammonium + NADPH + H+ => NADP+ + H2O + L-glutamate in the cytoplasm. glutamate dehydrogenase (NADP-dependent);glutamate dehydrogenase 1 (NADP-dependent);L-glutamate:NADP+ oxidoreductase (deaminating);glutamate dehydrogenase 2 (NADP-dependent) (EC 1.4.1.4), encoded by KAI7836555.1 or KAI7837766.1 or KAI7840204.1 or KAI7843170.1.
Subsystem: nitrate reduction V (assimilatory)

- salicylate + NADH + oxygen + 2 H+ => CO2 + catechol + NAD+ + H2O in the cytoplasm. salicylate monooxygenase;salicylate hydroxylase;salicylate 1-hydroxylase (EC 1.14.13.1), encoded by KAI7839966.1.
Subsystem: salicylate degradation I

- CPD-12179 + H2O + CoA + NAD+ => hydrogencarbonate + propanoyl-CoA + H+ + NADH in the mitochondrion. methylmalonate-semialdehyde dehydrogenase (EC 1.2.1.27), encoded by KAI7842557.1.
Subsystem: 2,4-dinitrotoluene degradation

- L-cystathionine + H2O => 2-oxobutanoate + ammonium + L-cysteine in the cytoplasm. cystathionine gamma-lyase (EC 4.4.1.1), encoded by KAI7839042.1 or KAI7840160.1 or KAI7841107.1.
Subsystem: L-cysteine biosynthesis III (from L-homocysteine)

- L-cystathionine + H2O => 2-oxobutanoate + ammonium + L-cysteine in the cytoplasm. cystathionine gamma-lyase (EC 4.4.1.1), encoded by KAI7839042.1 or KAI7840160.1 or KAI7841107.1.
- L-cysteine + O-succinyl-L-homoserine => H+ + succinate + L-cystathionine in the chloroplast. cystathionine gamma-synthase;O-succinylhomoserine(thiol)-lyase;cystathionine gamma-lyase_chloroplast (EC 2.5.1.48), encoded by KAI7839042.1 or KAI7840160.1 or KAI7841107.1.
Subsystem: homocysteine and cysteine interconversion